IMP biosynthesis via de novo pathway in Veillonella criceti

Class: Purine metabolism. Proteins placed by automatic annotation (unreviewed entries).

Sub-pathway: IMP from 5-formamido-1-(5-phospho-D-ribosyl)imidazole-4-carboxamide
Step 1 of 1: IMP cyclohydrolase (EC 3.5.4.10); phosphoribosylaminoimidazolecarboxamide formyltransferase (EC 2.1.2.3). Genes: purH (NCTC12020_01799, A0A380NPA0)
  IMP + H2O = 5-formamido-1-(5-phospho-D-ribosyl)imidazole-4-carboxamide [RHEA:18445]
  (6R)-10-formyltetrahydrofolate + 5-amino-1-(5-phospho-beta-D-ribosyl)imidazole-4-carboxamide = 5-formamido-1-(5-phospho-D-ribosyl)imidazole-4-carboxamide + (6S)-5,6,7,8-tetrahydrofolate [RHEA:22192]

Sub-pathway: N(1)-(5-phospho-D-ribosyl)glycinamide from 5-phospho-alpha-D-ribose 1-diphosphate
Step 1 of 2: amidophosphoribosyltransferase (EC 2.4.2.14). Genes: purF (NCTC12020_01796, A0A380NN46)
  5-phospho-beta-D-ribosylamine + L-glutamate + diphosphate = 5-phospho-alpha-D-ribose 1-diphosphate + L-glutamine + H2O [RHEA:14905]
Step 2 of 2: phosphoribosylamine--glycine ligase (EC 6.3.4.13). Genes: purD (NCTC12020_01800, A0A380NMW8)
  5-phospho-beta-D-ribosylamine + glycine + ATP = N(1)-(5-phospho-beta-D-ribosyl)glycinamide + ADP + phosphate + H(+) [RHEA:17453]

Sub-pathway: N(2)-formyl-N(1)-(5-phospho-D-ribosyl)glycinamide from N(1)-(5-phospho-D-ribosyl)glycinamide (10-formyl THF route)
Step 1 of 1: phosphoribosylglycinamide formyltransferase 1 (EC 2.1.2.2). Genes: purN (NCTC12020_01798, A0A380NNF9)
  N(1)-(5-phospho-beta-D-ribosyl)glycinamide + (6R)-10-formyltetrahydrofolate = N(2)-formyl-N(1)-(5-phospho-beta-D-ribosyl)glycinamide + (6S)-5,6,7,8-tetrahydrofolate + H(+) [RHEA:15053]

Sub-pathway: 5-amino-1-(5-phospho-D-ribosyl)imidazole from N(2)-formyl-N(1)-(5-phospho-D-ribosyl)glycinamide
Step 2 of 2: phosphoribosylformylglycinamidine cyclo-ligase (EC 6.3.3.1). Genes: purM (NCTC12020_01797, A0A380NME7)
  2-formamido-N(1)-(5-O-phospho-beta-D-ribosyl)acetamidine + ATP = 5-amino-1-(5-phospho-beta-D-ribosyl)imidazole + ADP + phosphate + H(+) [RHEA:23032]

Sub-pathway: 5-amino-1-(5-phospho-D-ribosyl)imidazole-4-carboxylate from 5-amino-1-(5-phospho-D-ribosyl)imidazole (N5-CAIR route)
Step 2 of 2: 5-(carboxyamino)imidazole ribonucleotide mutase (EC 5.4.99.18). Genes: purE (NCTC12020_01794, A0A380NMR8)
  5-carboxyamino-1-(5-phospho-D-ribosyl)imidazole + H(+) = 5-amino-1-(5-phospho-D-ribosyl)imidazole-4-carboxylate [RHEA:13193]

Sub-pathway: 5-amino-1-(5-phospho-D-ribosyl)imidazole-4-carboxamide from 5-amino-1-(5-phospho-D-ribosyl)imidazole-4-carboxylate
Step 1 of 2: phosphoribosylaminoimidazolesuccinocarboxamide synthase (EC 6.3.2.6). Genes: purC (NCTC12020_01795, A0A380NP28)
  5-amino-1-(5-phospho-D-ribosyl)imidazole-4-carboxylate + L-aspartate + ATP = (2S)-2-[5-amino-1-(5-phospho-beta-D-ribosyl)imidazole-4-carboxamido]succinate + ADP + phosphate + 2 H(+) [RHEA:22628]
Step 2 of 2: adenylosuccinate lyase (EC 4.3.2.2). Genes: purB (NCTC12020_01493, A0A380NM13)
  N(6)-(1,2-dicarboxyethyl)-AMP = fumarate + AMP [RHEA:16853]
  (2S)-2-[5-amino-1-(5-phospho-beta-D-ribosyl)imidazole-4-carboxamido]succinate = 5-amino-1-(5-phospho-beta-D-ribosyl)imidazole-4-carboxamide + fumarate [RHEA:23920]
